Organism: Vanilla planifolia
Source: MapMan bin assignment (PLAZA 5.0)

Polygalacturonase activities (10):
HPP92_024713, HPP92_004195, HPP92_006188, HPP92_004194, HPP92_020274, HPP92_006172, HPP92_004196, HPP92_017533, HPP92_011009, HPP92_004193

Pectate lyase (12):
HPP92_005182, HPP92_002446, HPP92_009918, HPP92_008672, HPP92_021121, HPP92_022598, HPP92_002959, HPP92_024071, HPP92_012982, HPP92_022073, HPP92_004962, HPP92_012986

Acetylesterase (6):
HPP92_013498, HPP92_002961, HPP92_010868, HPP92_026051, HPP92_000804, HPP92_005038

MapMan bin: Cell wall organisation > pectin > modification and degradation
Identifier: 21.3.5
Parent bin: Cell wall organisation > pectin
Child terms with annotated genes: Cell wall organisation > pectin > modification and degradation > polygalacturonase activities (10); Cell wall organisation > pectin > modification and degradation > pectate lyase (12); Cell wall organisation > pectin > modification and degradation > pectin acetylesterase (6)
